Glutathione biosynthesis in Sphingomonas glacialis

Class: Sulfur metabolism. Proteins placed by automatic annotation (unreviewed entries).

Sub-pathway: glutathione from L-cysteine and L-glutamate
Step 2 of 2: glutathione synthase (EC 6.3.2.3). Genes: gshB (EAH76_00620, A0A502G4G5)
  gamma-L-glutamyl-L-cysteine + glycine + ATP = glutathione + ADP + phosphate + H(+) [RHEA:13557]
